Organism: Elaeis guineensis
Source: MapMan bin assignment (PLAZA 5.0)

Genes assigned to this bin (2):
- p5.00_sc00008_p0209
- p5.00_sc00029_p0039

MapMan bin: Cytoskeleton organisation > microtubular network > Kinesin microtubule-based motor protein activities > motor protein (Kinesin-8)
Identifier: 20.1.3.7
Parent bin: Cytoskeleton organisation > microtubular network > Kinesin microtubule-based motor protein activities
